Isoleucine, leucine, valine biosynthesis in Fervidibacillus albus MEBiC13591

Genome GCF_026547225.1 (Bacilli); 4 of 11 orthologous groups present.

- IlvB, Acetolactate synthase large subunit (COG0028; EC 2.2.1.6): OE104_RS10940 (WP_275416886.1, 589 aa)
  2 pyruvate + H(+) = (2S)-2-acetolactate + CO2
- LeuA, Isopropylmalate synthase (COG0119; EC 2.3.3.13): OE104_RS03995 (WP_275419058.1, 300 aa)
  3-methyl-2-oxobutanoate + acetyl-CoA + H2O = (2S)-2-isopropylmalate + CoA + H(+)
- IlvE, Branched-chain amino acid aminotransferase (COG0115; EC 2.6.1.42): OE104_RS01665 (WP_275417862.1, 290 aa)
  L-leucine + 2-oxoglutarate = 4-methyl-2-oxopentanoate + L-glutamate
- AspB, Alanine aminotransferase (COG0436; EC 2.6.1.2): OE104_RS04495 (WP_275418379.1, 394 aa), OE104_RS06065 (WP_275418687.1, 395 aa), OE104_RS07440 (WP_275418945.1, 382 aa)
  L-alanine + 2-oxoglutarate = pyruvate + L-glutamate
Not found in this genome: IlvA (COG1171), IlvH (COG0440), IlvC (COG0059), IlvD (COG0129), LeuC (COG0065), LeuD (COG0066), TyrB (COG1448)
